Organism: Zea mays
Source: MapMan bin assignment (MapMan store resource 537)

Component (1):
LOC103635777

MapMan bin: Cell division > DNA replication > initiation > MCM8-9 auxiliary complex
Identifier: 13.1.2.2
Parent bin: Cell division > DNA replication > initiation
Child terms with annotated genes: Cell division > DNA replication > initiation > MCM8-9 auxiliary complex > component MCM8 (1)
